A KEGG organism pathway
Organism: Burkholderia stabilis (Prokaryotes > Bacteria > Betaproteobacteria > Burkholderia)
Derived from the reference map by orthology, which does not show that the pathway is active here.

[Reaction sequence 1 (genes listed for only part of it)]
(1) D-Erythrose 4-phosphate <=> 4-Phospho-D-erythronate. Reaction R01825. No gene is listed for this step.
(2) 4-Phospho-D-erythronate <=> 2-Oxo-3-hydroxy-4-phosphobutanoate. Reaction R04210. No gene is listed for this step.
(3) 2-Oxo-3-hydroxy-4-phosphobutanoate <=> O-Phospho-4-hydroxy-L-threonine. O-Phospho-4-hydroxy-L-threonine + 2-Oxoglutarate <=> 2-Oxo-3-hydroxy-4-phosphobutanoate + L-Glutamate (R05085, EC 2.6.1.52). Catalysed by phosphoserine aminotransferase: BBJ41_06945.
(4) O-Phospho-4-hydroxy-L-threonine => 2-Amino-3-oxo-4-phosphonooxybutyrate. O-Phospho-4-hydroxy-L-threonine + NAD+ <=> 2-Amino-3-oxo-4-phosphonooxybutyrate + NADH + H+ (R05681, EC 1.1.1.262). Catalysed by 4-hydroxythreonine-4-phosphate dehydrogenase: BBJ41_15230.
(5) 2-Amino-3-oxo-4-phosphonooxybutyrate => 3-Amino-2-oxopropyl phosphate. 2-Amino-3-oxo-4-phosphonooxybutyrate <=> 3-Amino-2-oxopropyl phosphate + CO2 (R07406, EC 1.1.1.262). Catalysed by 4-hydroxythreonine-4-phosphate dehydrogenase: BBJ41_15230.
(6) 3-Amino-2-oxopropyl phosphate => Pyridoxine phosphate. 3-Amino-2-oxopropyl phosphate + 1-Deoxy-D-xylulose 5-phosphate <=> Pyridoxine phosphate + Orthophosphate + 2 H2O (R05838, EC 2.6.99.2). Catalysed by pyridoxine 5-phosphate synthase: BBJ41_06455.
(7) Pyridoxine phosphate => Pyridoxal phosphate. Pyridoxine phosphate + Oxygen <=> Hydrogen peroxide + Pyridoxal phosphate (R00278, EC 1.4.3.5). Catalysed by pyridoxamine 5'-phosphate oxidase: BBJ41_30165, BBJ41_15965.

[Further reactions]
O-Phospho-4-hydroxy-L-threonine => 4-Hydroxy-L-threonine. O-Phospho-4-hydroxy-L-threonine + H2O <=> 4-Hydroxy-L-threonine + Orthophosphate (R05086, EC 4.2.3.1). Catalysed by threonine synthase: BBJ41_02725.
Pyridoxal => Pyridoxal phosphate. ATP + Pyridoxal <=> ADP + Pyridoxal phosphate (R00174, EC 2.7.1.35). Catalysed by pyridoxine kinase: BBJ41_06255.
Pyridoxine <=> Pyridoxal. Pyridoxine + Oxygen <=> Pyridoxal + Hydrogen peroxide (R01711, EC 1.4.3.5). Catalysed by pyridoxamine 5'-phosphate oxidase: BBJ41_30165, BBJ41_15965.
Pyridoxine => Pyridoxine phosphate. ATP + Pyridoxine <=> ADP + Pyridoxine phosphate (R01909, EC 2.7.1.35). Catalysed by pyridoxine kinase: BBJ41_06255.
Pyridoxamine phosphate => Pyridoxal phosphate. Pyridoxamine phosphate + H2O + Oxygen <=> Pyridoxal phosphate + Ammonia + Hydrogen peroxide (R00277, EC 1.4.3.5). Catalysed by pyridoxamine 5'-phosphate oxidase: BBJ41_30165, BBJ41_15965.
Pyridoxamine <=> Pyridoxal. Pyridoxamine + H2O + Oxygen <=> Pyridoxal + Ammonia + Hydrogen peroxide (R01710, EC 1.4.3.5). Catalysed by pyridoxamine 5'-phosphate oxidase: BBJ41_30165, BBJ41_15965.
Pyridoxamine => Pyridoxamine phosphate. ATP + Pyridoxamine <=> ADP + Pyridoxamine phosphate (R02493, EC 2.7.1.35). Catalysed by pyridoxine kinase: BBJ41_06255.

This pathway is Vitamin B6 metabolism - Burkholderia stabilis.
KEGG pathway bstl00750
Class: Metabolism > Metabolism of cofactors and vitamins
